L-phenylalanine degradation in Pollutimonas bauzanensis

Class: Amino-acid degradation. Proteins placed by automatic annotation (unreviewed entries).

Sub-pathway: acetoacetate and fumarate from L-phenylalanine
Step 4 of 6: homogentisate 1,2-dioxygenase (EC 1.13.11.5). Genes: hmgA (SAMN04488135_10244, A0A1M5PT16)
  homogentisate + O2 = 4-maleylacetoacetate + H(+) [RHEA:15449]

Not placed at a step:
Other members. Genes: SAMN04488135_10245 (A0A1M5PTJ6)
